Thiamine metabolism in unclassified Bilophila (metagenomic species pangenome msp_1076)
Subsystem of Gut microbiome atlas model msp_1076, a genome-scale metabolic model of unclassified Bilophila (metagenomic species pangenome msp_1076). It holds 8 reactions.
The model file names no subsystems; reactions are grouped by the subsystem or pathway that their identifiers have in BiGG, VMH, KEGG or MetaCyc, so a group may be only a fragment of its pathway.

1. ATP:4-amino-5-hydroxymethyl-2-methylpyrimidine 5-phosphotransferase, EC 2.7.1.49
   ATP + Toxopyrimidine => ADP + 4-Amino-5-phosphomethyl-2-methylpyrimidine  (cytosol)

2. ATP:4-amino-2-methyl-5-phosphomethylpyrimidine phosphotransferase, EC 2.7.4.7
   ATP + 4-Amino-5-phosphomethyl-2-methylpyrimidine <=> ADP + 4-Amino-2-methyl-5-diphosphomethylpyrimidine  (cytosol)

3. 2-Methyl-4-amino-5-hydroxymethylpyrimidine-diphosphate:4-methyl-5-, EC 2.5.1.3
   H+ + 4-Methyl-5--2-phosphoethyl-thiazole + 4-Amino-2-methyl-5-diphosphomethylpyrimidine <=> PPi + Thiamine phosphate  (cytosol)

4. ATP:thiamin-phosphate phosphotransferase, EC 2.7.4.16
   ATP + Thiamine phosphate <=> ADP + TPP  (cytosol)

5. thiamin phosphatase, extracellular, EC 3.1.3.-, 3.1.3.2
   H2O + Thiamine phosphate => Phosphate + H+ + Thiamin  (cytosol)

6. ATP:4-methyl-5-(2-hydroxyethyl)-thiazole 2-phosphotransferase, EC 2.7.1.50
   ATP + 4-Methyl-5--2-hydroxyethyl-thiazole => ADP + 4-Methyl-5--2-phosphoethyl-thiazole  (cytosol)

7. 1-Deoxy-D-xylulose-5-phosphate pyruvate-lyase (carboxylating), EC 2.2.1.7
   Pyruvate + H+ + Glyceraldehyde3-phosphate => CO2 + 1-deoxy-D-xylulose5-phosphate  (cytosol)

8. L-cysteine:[ThiI] sulfurtransferase, EC 2.8.1.7
   L-Cysteine + C15811 <=> L-Alanine + C15812  (cytosol)